One subsystem of EMBL GEMs Sandarakinorhabdus limnophila DSM 17366, a genome-scale metabolic model of Sandarakinorhabdus limnophila DSM 17366: 11 reactions and 9 genes.
The model file names no subsystems; reactions are grouped by the subsystem or pathway that their identifiers have in BiGG, VMH, KEGG or MetaCyc, so a group may be only a fragment of its pathway.

1. Glucose 6-phosphate dehydrogenase, EC 1.1.1.49
   D-Glucose 6-phosphate + Nicotinamide adenine dinucleotide phosphate <=> 6-phospho-D-glucono-1,5-lactone + H+ + Nicotinamide adenine dinucleotide phosphate - reduced  (cytosol)
   Genes: zwf

2. 6-phosphogluconolactonase, EC 3.1.1.31
   6-phospho-D-glucono-1,5-lactone + H2O => 6-Phospho-D-gluconate + H+  (cytosol)
   Genes: pgl

3. 6-phosphogluconate dehydratase, EC 4.2.1.12
   6-Phospho-D-gluconate => 2-Dehydro-3-deoxy-D-gluconate 6-phosphate + H2O  (cytosol)
   Genes: edd

4. 2-dehydro-3-deoxy-phosphogluconate aldolase, EC 4.1.2.55
   2-Dehydro-3-deoxy-D-gluconate 6-phosphate => Glyceraldehyde 3-phosphate + Pyruvate  (cytosol)
   Genes: eda

5. Transaldolase, EC 2.2.1.2
   Glyceraldehyde 3-phosphate + Sedoheptulose 7-phosphate <=> D-Erythrose 4-phosphate + D-Fructose 6-phosphate  (cytosol)
   Genes: fsa

6. Transketolase, EC 2.2.1.1
   D-Erythrose 4-phosphate + D-Xylulose 5-phosphate <=> D-Fructose 6-phosphate + Glyceraldehyde 3-phosphate  (cytosol)
   Genes: tkt

7. Transketolase, EC 2.2.1.1
   Alpha-D-Ribose 5-phosphate + D-Xylulose 5-phosphate <=> Glyceraldehyde 3-phosphate + Sedoheptulose 7-phosphate  (cytosol)
   Genes: tkt

8. Glucose 6 phosphate isomerase, EC 5.3.1.9
   D-Glucose 6-phosphate <=> Beta D glucose 6 phosphate  (cytosol)
   Genes: pgi

9. Beta-D-Glucose-6-phosphate NADP+ 1-oxoreductase, EC 1.1.1.49
   Nicotinamide adenine dinucleotide phosphate + Beta D glucose 6 phosphate => 6-phospho-D-glucono-1,5-lactone + H+ + Nicotinamide adenine dinucleotide phosphate - reduced  (cytosol)
   Genes: zwf

10. Ribose-5-phosphate isomerase, EC 5.3.1.6
   Alpha-D-Ribose 5-phosphate <=> D-Ribulose 5-phosphate  (cytosol)
   Genes: rpiB

11. Ribulose 5-phosphate 3-epimerase, EC 5.1.3.1
   D-Ribulose 5-phosphate <=> D-Xylulose 5-phosphate  (cytosol)
   Genes: rpe

Genes: eda, edd, zwf, pgi, pgl, rpe, rpiB, fsa, tkt

Subsystem: Pentose phosphate pathway